Pathway: Peptidoglycan biosynthesis - Thauera humireducens Piv1
KEGG pathway thau00550
Organism: Thauera humireducens Piv1 (Prokaryotes > Bacteria > Betaproteobacteria > Thauera)
Projected from a reference pathway through KEGG orthologs, so not all of it need apply to this organism.
Class: Metabolism > Glycan biosynthesis and metabolism

Peptidoglycan is a macromolecule made of long aminosugar strands cross-linked by short peptides. It forms the cell wall in bacteria surrounding the cytoplasmic membrane. The glycan strands are typically comprised of repeating N-acetylglucosamine (GlcNAc) and N-acetylmuramic acid (MurNAc) disaccharides. Each MurNAc is linked to a peptide of three to five amino acid residues. Disaccharide subunits are first assembled on the cytoplasmic side of the bacterial membrane on a polyisoprenoid anchor (lipid I and II). Polymerization of disaccharide subunits by transglycosylases and cross-linking of glycan strands by transpeptidases occur on the other side of the membrane. Bacterial cell wall biosynthesis inhibitors form a major class of antibiotics.

Reactions:
* UDP-N-acetyl-alpha-D-glucosamine => UDP-N-acetyl-3-(1-carboxyvinyl)-D-glucosamine. Phosphoenolpyruvate + UDP-N-acetyl-alpha-D-glucosamine <=> UDP-N-acetyl-3-(1-carboxyvinyl)-D-glucosamine + Orthophosphate (R00660, EC 2.5.1.7). Catalysed by UDP-N-acetylglucosamine 1-carboxyvinyltransferase: murA (C4PIVTH_0601).
* UDP-N-acetyl-3-(1-carboxyvinyl)-D-glucosamine => UDP-N-acetylmuramate. UDP-N-acetylmuramate + NAD+ <=> UDP-N-acetyl-3-(1-carboxyvinyl)-D-glucosamine + NADH + H+ (R03191, EC 1.3.1.98). Catalysed by UDP-N-acetylmuramate dehydrogenase: murB (C4PIVTH_1000).
* UDP-N-acetylmuramate => UDP-N-acetylmuramoyl-L-alanine. ATP + UDP-N-acetylmuramate + L-Alanine <=> ADP + Orthophosphate + UDP-N-acetylmuramoyl-L-alanine (R03193, EC 6.3.2.8). Catalysed by UDP-N-acetylmuramate--alanine ligase: murC (C4PIVTH_0501).
* UDP-N-acetylmuramoyl-L-alanine => UDP-N-acetylmuramoyl-L-alanyl-D-glutamate. ATP + UDP-N-acetylmuramoyl-L-alanine + D-Glutamate <=> ADP + Orthophosphate + UDP-N-acetylmuramoyl-L-alanyl-D-glutamate (R02783, EC 6.3.2.9). Catalysed by UDP-N-acetylmuramoylalanine--D-glutamate ligase: murD (C4PIVTH_0504).
* UDP-N-acetylmuramoyl-L-alanyl-gamma-D-glutamyl-L-lysine + D-Alanyl-D-alanine => UDPMurNAc(oyl-L-Ala-D-gamma-Glu-L-Lys-D-Ala-D-Ala). ATP + UDP-N-acetylmuramoyl-L-alanyl-gamma-D-glutamyl-L-lysine + D-Alanyl-D-alanine <=> ADP + Orthophosphate + UDPMurNAc(oyl-L-Ala-D-gamma-Glu-L-Lys-D-Ala-D-Ala) (R04573, EC 6.3.2.10). Catalysed by UDP-N-acetylmuramoyl-tripeptide--D-alanyl-D-alanine ligase: murF (C4PIVTH_0506).
* UDPMurNAc(oyl-L-Ala-D-gamma-Glu-L-Lys-D-Ala-D-Ala) + di-trans,poly-cis-Undecaprenyl phosphate => MurAc(oyl-L-Ala-D-gamma-Glu-L-Lys-D-Ala-D-Ala)-diphospho-undecaprenol. UDPMurNAc(oyl-L-Ala-D-gamma-Glu-L-Lys-D-Ala-D-Ala) + di-trans,poly-cis-Undecaprenyl phosphate <=> UMP + MurAc(oyl-L-Ala-D-gamma-Glu-L-Lys-D-Ala-D-Ala)-diphospho-undecaprenol (R05629, EC 2.7.8.13). Catalysed by phospho-N-acetylmuramoyl-pentapeptide-transferase: mraY (C4PIVTH_0505).
* MurAc(oyl-L-Ala-D-gamma-Glu-L-Lys-D-Ala-D-Ala)-diphospho-undecaprenol => Undecaprenyl-diphospho-N-acetylmuramoyl-(N-acetylglucosamine)-L-alanyl-gamma-D-glutamyl-L-lysyl-D-alanyl-D-alanine. MurAc(oyl-L-Ala-D-gamma-Glu-L-Lys-D-Ala-D-Ala)-diphospho-undecaprenol + UDP-N-acetyl-alpha-D-glucosamine <=> Undecaprenyl-diphospho-N-acetylmuramoyl-(N-acetylglucosamine)-L-alanyl-gamma-D-glutamyl-L-lysyl-D-alanyl-D-alanine + UDP (R05662, EC 2.4.1.227). Catalysed by UDP-N-acetylglucosamine--N-acetylmuramyl-(pentapeptide) pyrophosphoryl-undecaprenol N-acetylglucosamine transferase: murG (C4PIVTH_0502).
* UDP-N-acetylmuramoyl-L-alanyl-D-glutamate => UDP-N-acetylmuramoyl-L-alanyl-gamma-D-glutamyl-meso-2,6-diaminopimelate. ATP + UDP-N-acetylmuramoyl-L-alanyl-D-glutamate + meso-2,6-Diaminoheptanedioate <=> ADP + Orthophosphate + UDP-N-acetylmuramoyl-L-alanyl-gamma-D-glutamyl-meso-2,6-diaminopimelate (R02788, EC 6.3.2.13). Catalysed by UDP-N-acetylmuramoyl-L-alanyl-D-glutamate--2,6-diaminopimelate ligase: murE (C4PIVTH_0507).
* UDP-N-acetylmuramoyl-L-alanyl-gamma-D-glutamyl-meso-2,6-diaminopimelate + D-Alanyl-D-alanine => UDP-N-acetylmuramoyl-L-alanyl-D-glutamyl-6-carboxy-L-lysyl-D-alanyl-D-alanine. ATP + UDP-N-acetylmuramoyl-L-alanyl-gamma-D-glutamyl-meso-2,6-diaminopimelate + D-Alanyl-D-alanine <=> ADP + Orthophosphate + UDP-N-acetylmuramoyl-L-alanyl-D-glutamyl-6-carboxy-L-lysyl-D-alanyl-D-alanine (R04617, EC 6.3.2.10). Catalysed by UDP-N-acetylmuramoyl-tripeptide--D-alanyl-D-alanine ligase: murF.
* UDP-N-acetylmuramoyl-L-alanyl-D-glutamyl-6-carboxy-L-lysyl-D-alanyl-D-alanine + di-trans,poly-cis-Undecaprenyl phosphate => Undecaprenyl-diphospho-N-acetylmuramoyl-L-alanyl-D-glutamyl-meso-2,6-diaminopimeloyl-D-alanyl-D-alanine. UDP-N-acetylmuramoyl-L-alanyl-D-glutamyl-6-carboxy-L-lysyl-D-alanyl-D-alanine + di-trans,poly-cis-Undecaprenyl phosphate <=> UMP + Undecaprenyl-diphospho-N-acetylmuramoyl-L-alanyl-D-glutamyl-meso-2,6-diaminopimeloyl-D-alanyl-D-alanine (R05630, EC 2.7.8.13). Catalysed by phospho-N-acetylmuramoyl-pentapeptide-transferase: mraY.
* Undecaprenyl-diphospho-N-acetylmuramoyl-L-alanyl-D-glutamyl-meso-2,6-diaminopimeloyl-D-alanyl-D-alanine => Undecaprenyl-diphospho-N-acetylmuramoyl-(N-acetylglucosamine)-L-alanyl-D-glutamyl-meso-2,6-diaminopimeloyl-D-alanyl-D-alanine. Undecaprenyl-diphospho-N-acetylmuramoyl-L-alanyl-D-glutamyl-meso-2,6-diaminopimeloyl-D-alanyl-D-alanine + UDP-N-acetyl-alpha-D-glucosamine <=> Undecaprenyl-diphospho-N-acetylmuramoyl-(N-acetylglucosamine)-L-alanyl-D-glutamyl-meso-2,6-diaminopimeloyl-D-alanyl-D-alanine + UDP (R05032, EC 2.4.1.227). Catalysed by UDP-N-acetylglucosamine--N-acetylmuramyl-(pentapeptide) pyrophosphoryl-undecaprenol N-acetylglucosamine transferase: murG.
* UDP-N-acetyl-3-(1-carboxyvinyl)-D-glucosamine => UDP-N-acetylmuramate. UDP-N-acetylmuramate + NADP+ <=> UDP-N-acetyl-3-(1-carboxyvinyl)-D-glucosamine + NADPH + H+ (R03192, EC 1.3.1.98). Catalysed by UDP-N-acetylmuramate dehydrogenase: murB.
* D-Alanine <=> D-Alanyl-D-alanine. ATP + 2 D-Alanine <=> ADP + Orthophosphate + D-Alanyl-D-alanine (R01150, EC 6.3.2.4). Catalysed by D-alanine-D-alanine ligase: ddlB (C4PIVTH_0500).
* di-trans,poly-cis-Undecaprenol => di-trans,poly-cis-Undecaprenyl phosphate. ATP + di-trans,poly-cis-Undecaprenol <=> ADP + di-trans,poly-cis-Undecaprenyl phosphate (R05626, EC 2.7.1.66). Catalysed by undecaprenol kinase: C4PIVTH_3859.
* trans,trans-Farnesyl diphosphate => di-trans,poly-cis-Undecaprenyl diphosphate. trans,trans-Farnesyl diphosphate + 8 Isopentenyl diphosphate <=> di-trans,poly-cis-Undecaprenyl diphosphate + 8 Diphosphate (R06447, EC 2.5.1.31). Catalysed by undecaprenyl diphosphate synthase: ispU (C4PIVTH_3746).
* di-trans,poly-cis-Undecaprenyl diphosphate => di-trans,poly-cis-Undecaprenyl phosphate. di-trans,poly-cis-Undecaprenyl diphosphate + H2O <=> di-trans,poly-cis-Undecaprenyl phosphate + Orthophosphate (R05627, EC 3.6.1.27). Catalysed by undecaprenyl-diphosphatase: uppP (C4PIVTH_1794).

Other genes on the map:
* mtgA (C4PIVTH_1787): Biosynthetic peptidoglycan transglycosylase [K03814; EC 2.4.99.28]
* mrcA (C4PIVTH_0722): Penicillin-insensitive transglycosylase / Penicillin-sensitive transpeptidase [K05366; EC 2.4.99.28, 3.4.16.4]
* ftsW (C4PIVTH_0503): putative lipid II flippase FtsW [K03588; EC 2.4.99.28]
* mrdB (C4PIVTH_1431): SEDS family protein MrdB [K05837; EC 2.4.99.28]
* mrdA (C4PIVTH_1430): peptidoglycan DD-transpeptidase MrdA [K05515; EC 3.4.16.4]
* ftsI (C4PIVTH_0508): peptidoglycan DD-transpeptidase FtsI [K03587; EC 3.4.16.4]
* dacC (C4PIVTH_1433): D-alanyl-D-alanine carboxypeptidase DacC [K07258; EC 3.4.16.4]
* C4PIVTH_0727: D-alanyl-D-alanine carboxypeptidase [K07259; EC 3.4.16.4, 3.4.21.-]
